One subsystem of EMBL GEMs Mycobacterium tusciae DSM 44153, a genome-scale metabolic model of Mycobacterium tusciae DSM 44153: 6 reactions and 8 genes.
The model file names no subsystems; reactions are grouped by the subsystem or pathway that their identifiers have in BiGG, VMH, KEGG or MetaCyc, so a group may be only a fragment of its pathway.

reaction | equation | compartment | EC | gene rule | PMID
Fatty acid  CoA ligase  hexadecanoate | ATP + CoA + Hexadecanoate (n-C16:0) → AMP + Palmitoyl-CoA (n-C16:0CoA) + Diphosphate | cytosol | 6.2.1.3 | WP_083123568.1 or WP_083125504.1 or WP_083125514.1 or WP_083125545.1 or WP_083125983.1 or WP_083128257.1 or WP_083129263.1 | -
Fatty acid  CoA ligase  hexadecenoate | ATP + CoA + Hexadecenoate (n-C16:1) → AMP + Hexadecenoyl-CoA (n-C16:1CoA) + Diphosphate | cytosol | - | WP_083125504.1 or WP_083125514.1 or WP_083125983.1 or WP_083129263.1 | -
Fatty acid  CoA ligase  octadecanoate | ATP + CoA + Octadecanoate (n-C18:0) → AMP + Diphosphate + Stearoyl-CoA (n-C18:0CoA) | cytosol | 6.2.1.3 | WP_083129263.1 | -
Fatty acid  CoA ligase  octadecenoate | ATP + CoA + Octadecenoate (n-C18:1) → AMP + Octadecenoyl-CoA (n-C18:1CoA) + Diphosphate | cytosol | - | WP_083125499.1 or WP_083125504.1 or WP_083125514.1 or WP_083125983.1 or WP_083129263.1 | -
Fatty-acid--CoA ligase | ATP + CoA + Arachidic acid → AMP + Diphosphate + Arachidyl coenzyme A | cytosol | - | WP_083129263.1 | -
Fatty-acid--CoA ligase (octanoate) | ATP + CoA + Octanoate (n-C8:0) → AMP + Octanoyl-CoA (n-C8:0CoA) + Diphosphate | cytosol | 6.2.1.3 | WP_083123568.1 or WP_083129263.1 | -

Subsystem: Fatty acid activation